One subsystem of EMBL GEMs Kocuria polaris CMS 76or, a genome-scale metabolic model of Kocuria polaris CMS 76or: 5 reactions and 6 genes.
The model file names no subsystems; reactions are grouped by the subsystem or pathway that their identifiers have in BiGG, VMH, KEGG or MetaCyc, so a group may be only a fragment of its pathway.

1. Glutamine synthetase, EC 6.3.1.2
   ATP + L-Glutamate + Ammonium -> ADP + L-Glutamine + H+ + Phosphate  (cytosol)
   Genes: WP_017834149.1

2. Glutaminase, EC 6.3.5.5
   L-Glutamine + H2O -> L-Glutamate + Ammonium  (cytosol)
   Genes: WP_035926077.1

3. Glutamate dehydrogenase  NAD, EC 1.4.1.4
   L-Glutamate + H2O + NAD+ -> 2-Oxoglutarate + H+ + NADH + Ammonium  (cytosol)
   Genes: WP_035926192.1

4. Glutamate dehydrogenase (NADP), EC 1.4.1.4
   L-Glutamate + H2O + NADP+ <-> 2-Oxoglutarate + H+ + NADPH + Ammonium  (cytosol)
   Genes: WP_017832485.1

5. Glutamate synthase (NADPH), EC 1.4.1.13
   2-Oxoglutarate + L-Glutamine + H+ + NADPH -> 2 L-Glutamate + NADP+  (cytosol)
   Genes: WP_031283259.1 and WP_035924008.1

Genes: WP_017834149.1, WP_035926192.1, WP_017832485.1, WP_035926077.1, WP_031283259.1, WP_035924008.1

Subsystem: Glutamate metabolism